L-tryptophan degradation via kynurenine pathway in Pseudidiomarina salinarum

Class: Amino-acid degradation. Proteins placed by automatic annotation (unreviewed entries).

Sub-pathway: L-kynurenine from L-tryptophan
Step 1 of 2: tryptophan 2,3-dioxygenase (EC 1.13.11.11). Genes: kynA (IDSA_02500, A0A094L9R7)
  L-tryptophan + O2 = N-formyl-L-kynurenine [RHEA:24536]
